Organism: Cyanobium gracile PCC 6307, genome GCF_000316515.1 (Cyanobacteriota); 4 of 7 orthologous groups of one pathway present.

- PncA, Ureidoacrylate amidohydrolase (COG1335; EC 3.5.1.110): CYAGR_RS12685 (WP_015110231.1, 194 aa)
  (1) (Z)-3-ureidoacrylate + H2O + H(+) = (Z)-3-aminoacrylate + NH4(+) + CO2. (2) (Z)-2-methylureidoacrylate + H2O + H(+) = (Z)-2-methylaminoacrylate + NH4(+) + CO2
- RidA, Enamine deaminase RidA (COG0251; EC 3.5.99.10): CYAGR_RS16140 (WP_015110922.1, 142 aa)
  (1) 2-iminobutanoate + H2O = 2-oxobutanoate + NH4(+). (2) 2-iminopropanoate + H2O = pyruvate + NH4(+)
- NfnB, Malonic semialdehyde reductase (COG0778; EC 1.1.1.298): CYAGR_RS12315 (WP_015110157.1, 215 aa)
  3-hydroxypropanoate + NADP(+) = 3-oxopropanoate + NADPH + H(+)
- RutF, NADH-flavin reductase (COG1853; EC 1.5.1.42): CYAGR_RS02645 (WP_015108218.1, 163 aa), CYAGR_RS12750 (WP_015110244.1, 584 aa)
  FMNH2 + NAD(+) = FMN + NADH + 2 H(+)
Not found in this genome: SsuD (COG2141), YdfG (COG4221), UraA (COG2233)

Pathway or system: Pyrimidine degradation.
